(R)-pantothenate biosynthesis in Marinithermofilum abyssi

Class: Cofactor biosynthesis. Proteins placed by automatic annotation (unreviewed entries).

Sub-pathway: (R)-pantoate from 3-methyl-2-oxobutanoate
Step 1 of 2: 3-methyl-2-oxobutanoate hydroxymethyltransferase (EC 2.1.2.11). Genes: panB (GCM10011571_11230, A0A8J2YC46)
  (6R)-5,10-methylene-5,6,7,8-tetrahydrofolate + 3-methyl-2-oxobutanoate + H2O = 2-dehydropantoate + (6S)-5,6,7,8-tetrahydrofolate [RHEA:11824]
Step 2 of 2: 2-dehydropantoate 2-reductase (EC 1.1.1.169). Genes: panE (GCM10011571_25900, A0A8J2VE61), GCM10011571_08460 (A0A8J2Y8U9)
  (R)-pantoate + NADP(+) = 2-dehydropantoate + NADPH + H(+) [RHEA:16233]

Sub-pathway: beta-alanine from L-aspartate
Step 1 of 1: aspartate 1-decarboxylase (EC 4.1.1.11). Genes: panD (GCM10011571_00420, A0A8J2VC67), panD (GCM10011571_11250, A0A8J2YAE0)
  L-aspartate + H(+) = beta-alanine + CO2 [RHEA:19497]

Sub-pathway: (R)-pantothenate from (R)-pantoate and beta-alanine
Step 1 of 1: pantoate--beta-alanine ligase (AMP-forming) (EC 6.3.2.1). Genes: panC (GCM10011571_11240, A0A8J2VES9)
  (R)-pantoate + beta-alanine + ATP = (R)-pantothenate + AMP + diphosphate + H(+) [RHEA:10912]
